A KEGG organism pathway
Organism: Pelagibacterium nitratireducens (Prokaryotes > Bacteria > Alphaproteobacteria > Pelagibacterium)
The steps and any description are KEGG's general ones. This genome's genes are matched to them by orthology.
Only part of this genome's gene assignments is listed here.

Reaction sequence 1 (genes listed for only part of it):
(1) UDP => dUDP. Reaction R02018.
(2) dUDP <=> dUTP. ATP + dUDP <=> ADP + dUTP (R02331, EC 2.7.4.6). Catalysed by nucleoside-diphosphate kinase: ndk (V6617_11690).
(3) dUTP => dUMP. dUTP + H2O <=> dUMP + Diphosphate (R02100, EC 3.6.1.23). Catalysed by dUTP diphosphatase: dut (V6617_18115).
(4) dUMP => dTMP. dUMP + 5,10-Methylenetetrahydrofolate <=> Dihydrofolate + dTMP (R02101, EC 2.1.1.45). Catalysed by thymidylate synthase: V6617_07040.
(5) dTMP => dTDP. ATP + dTMP <=> ADP + dTDP (R02094, EC 2.7.4.9). Catalysed by dTMP kinase: tmk (V6617_09865).
(6) dTDP <=> dTTP. ATP + dTDP <=> ADP + dTTP (R02093, EC 2.7.4.6). Catalysed by nucleoside-diphosphate kinase: ndk.

Reaction sequence 2 (genes listed for only part of it):
(1) UMP <=> UDP. ATP + UMP <=> ADP + UDP (R00158, EC 2.7.4.22). Catalysed by uridylate kinase: pyrH (V6617_10680).
(2) UDP <=> UTP. ATP + UDP <=> ADP + UTP (R00156, EC 2.7.4.6). Catalysed by nucleoside-diphosphate kinase: ndk.
(3) UTP => CTP. Reaction R00571 or R00573.
(4) CTP <=> CDP. ATP + CDP <=> ADP + CTP (R00570, EC 2.7.4.6). Catalysed by nucleoside-diphosphate kinase: ndk.

Further reactions:
  5,6-Dihydrouracil <=> 3-Ureidopropionate. 5,6-Dihydrouracil + H2O <=> 3-Ureidopropionate (R02269, EC 3.5.2.2). Catalysed by dihydropyrimidinase: hydA (V6617_05445).
  (R)-5,6-Dihydrothymine <=> (R)-3-Ureidoisobutyrate. (R)-5,6-Dihydrothymine + H2O <=> (R)-3-Ureidoisobutyrate (R03055, EC 3.5.2.2). Catalysed by dihydropyrimidinase: hydA.
  L-Glutamine => Carbamoyl phosphate. 2 ATP + L-Glutamine + HCO3- + H2O <=> 2 ADP + Orthophosphate + L-Glutamate + Carbamoyl phosphate (R00575, EC 6.3.5.5). Catalysed by carbamoyl-phosphate synthase large subunit: carB (V6617_06085); carbamoyl-phosphate synthase small subunit: carA (V6617_06140).
  N-Carbamoyl-L-aspartate <=> (S)-Dihydroorotate. (S)-Dihydroorotate + H2O <=> N-Carbamoyl-L-aspartate (R01993, EC 3.5.2.3). Catalysed by dihydroorotase: V6617_16985.
  Orotate + 5-Phospho-alpha-D-ribose 1-diphosphate <=> Orotidine 5'-phosphate. Orotidine 5'-phosphate + Diphosphate <=> Orotate + 5-Phospho-alpha-D-ribose 1-diphosphate (R01870, EC 2.4.2.10). Catalysed by orotate phosphoribosyltransferase: pyrE (V6617_11400).
  Orotidine 5'-phosphate => UMP. Orotidine 5'-phosphate <=> UMP + CO2 (R00965, EC 4.1.1.23). Catalysed by orotidine-5'-phosphate decarboxylase: pyrF (V6617_00295).
  3-Oxopropanoate => 3-Hydroxypropanoate. 3-Hydroxypropanoate + NADP+ <=> 3-Oxopropanoate + NADPH + H+ (R09289, EC 1.1.1.-). Catalysed by 3-hydroxy acid dehydrogenase / malonic semialdehyde reductase: V6617_14545.
  Uracil => UMP. UMP + Diphosphate <=> Uracil + 5-Phospho-alpha-D-ribose 1-diphosphate (R00966, EC 2.4.2.9). Catalysed by uracil phosphoribosyltransferase: upp (V6617_16385).
  UMP => Uridine. UMP + H2O <=> Uridine + Orthophosphate (R00963, EC 3.1.3.5). Catalysed by 5'/3'-nucleotidase: surE (V6617_09610).
  dUMP => dUDP. ATP + dUMP <=> ADP + dUDP (R02098, EC 2.7.4.9). Catalysed by dTMP kinase: tmk.
  dUMP => Deoxyuridine. dUMP + H2O <=> Deoxyuridine + Orthophosphate (R02102, EC 3.1.3.5). Catalysed by 5'/3'-nucleotidase: surE.
  Deoxyuridine <=> Uracil. Deoxyuridine + Orthophosphate <=> Uracil + 2-Deoxy-D-ribose 1-phosphate (R02484, EC 2.4.2.4). Catalysed by thymidine phosphorylase: deoA (V6617_16395).
  dTMP => Thymidine. dTMP + H2O <=> Thymidine + Orthophosphate (R01569, EC 3.1.3.5). Catalysed by 5'/3'-nucleotidase: surE.
  Thymidine <=> Thymine + 2-Deoxy-D-ribose 1-phosphate. Thymidine + Orthophosphate <=> Thymine + 2-Deoxy-D-ribose 1-phosphate (R01570, EC 2.4.2.4). Catalysed by thymidine phosphorylase: deoA.
  dTTP => dTMP. dTTP + H2O <=> dTMP + Diphosphate (R11323, EC 3.6.1.9). Catalysed by nucleoside triphosphate diphosphatase: mazG (V6617_10350).
  UTP => UMP. UTP + H2O <=> UMP + Diphosphate (R00662, EC 3.6.1.9). Catalysed by nucleoside triphosphate diphosphatase: mazG.
  CTP => CMP. CTP + H2O <=> CMP + Diphosphate (R00515, EC 3.6.1.9). Catalysed by nucleoside triphosphate diphosphatase: mazG.
  CMP => Cytidine. CMP + H2O <=> Cytidine + Orthophosphate (R00511, EC 3.1.3.5). Catalysed by 5'/3'-nucleotidase: surE.
  CMP <=> CDP. ATP + CMP <=> ADP + CDP (R00512, EC 2.7.4.25). Catalysed by CMP/dCMP kinase: cmk (V6617_17900).
  dCDP <=> dCTP. ATP + dCDP <=> ADP + dCTP (R02326, EC 2.7.4.6). Catalysed by nucleoside-diphosphate kinase: ndk.
  dCMP => Deoxycytidine. dCMP + H2O <=> Deoxycytidine + Orthophosphate (R01664, EC 3.1.3.5). Catalysed by 5'/3'-nucleotidase: surE.
  dCMP <=> dCDP. ATP + dCMP <=> ADP + dCDP (R01665, EC 2.7.4.25). Catalysed by CMP/dCMP kinase: cmk.
  2'-Deoxy-5-hydroxymethylcytidine-5'-diphosphate => 2'-Deoxy-5-hydroxymethylcytidine-5'-triphosphate. 2'-Deoxy-5-hydroxymethylcytidine-5'-diphosphate + ATP <=> 2'-Deoxy-5-hydroxymethylcytidine-5'-triphosphate + ADP (R00139, EC 2.7.4.6). Catalysed by nucleoside-diphosphate kinase: ndk.
  Deoxycytidine => Deoxyuridine. Deoxycytidine + H2O <=> Deoxyuridine + Ammonia (R02485, EC 3.5.4.5). Catalysed by cytidine deaminase: V6617_16420.
  Cytidine => Uridine. Cytidine + H2O <=> Uridine + Ammonia (R01878, EC 3.5.4.5). Catalysed by cytidine deaminase: V6617_16420.
  2',3'-Cyclic UMP => 3'-UMP. 2',3'-Cyclic UMP + H2O <=> 3'-UMP (R03538, EC 3.1.4.16). Catalysed by 2',3'-cyclic-nucleotide 2'-phosphodiesterase / 3'-nucleotidase: V6617_06130.
  3'-UMP => Uridine. 3'-UMP + H2O <=> Uridine + Orthophosphate (R01877, EC 3.1.3.6). Catalysed by 2',3'-cyclic-nucleotide 2'-phosphodiesterase / 3'-nucleotidase: V6617_06130; 5'/3'-nucleotidase: surE.
  2',3'-Cyclic CMP => 3'-CMP. 2',3'-Cyclic CMP + H2O <=> 3'-CMP (R03929, EC 3.1.4.16). Catalysed by 2',3'-cyclic-nucleotide 2'-phosphodiesterase / 3'-nucleotidase: V6617_06130.
  3'-CMP => Cytidine. 3'-CMP + H2O <=> Cytidine + Orthophosphate (R02370, EC 3.1.3.6). Catalysed by 2',3'-cyclic-nucleotide 2'-phosphodiesterase / 3'-nucleotidase: V6617_06130; 5'/3'-nucleotidase: surE.

The pathway described above: Pyrimidine metabolism - Pelagibacterium nitratireducens
KEGG pathway pnf00240
Class: Metabolism > Nucleotide metabolism
